Complex: Predicted complex GPNMB-HIGD2A-ITGAD-RCE1
Organism: Homo sapiens
Complex Portal accession: CPX-22789

Components:
ITGAD (Integrin alpha-D, UniProt Q13349)
GPNMB (Transmembrane glycoprotein NMB, UniProt Q14956)
HIGD2A (HIG1 domain family member 2A, mitochondrial, UniProt Q9BW72)
RCE1 (CAAX prenyl protease 2, UniProt Q9Y256)

hu.MAP: huMAP3_07238.1
Evidence: machine learning method evidence used in automatic assertion (ECO:0008004)